Glycine cleavage in Thermocaproicibacter melissae MDTJ8

Genome GCF_024498295.1 (Clostridia); 1 of 5 orthologous groups present.

- Lpd, Dihydrolipoyl dehydrogenase (COG1249; EC 1.8.1.4): NOG13_RS01985 (WP_283110642.1, 665 aa)
  N(6)-[(R)-dihydrolipoyl]-L-lysyl-[protein] + NAD(+) = N(6)-[(R)-lipoyl]-L-lysyl-[protein] + NADH + H(+)
Not found in this genome: GcvP1 (COG0403), GcvP2 (COG1003), GcvT (COG0404), GcvH (COG0509)
